2-Oxopent-4-enoate Metabolism (SMP0465578, PW484946)

Organism: Campylobacter upsaliensis JV21
Category: Metabolite Pathway / Metabolic
Propagated by homology from SMP0001904

Reactions among these elements
1. (2Z)-2-hydroxypenta-2,4-dienoate => 2-oxopent-4-enoate
2. 2-Hydroxy-2,4-pentadienoate => 2-oxopent-4-enoate
3. 4-hydroxy-2-oxopentanoate => Pyruvic acid + Acetaldehyde; enzyme:  4-hydroxy-2-ketovalerate aldolase

Proteins
ubiquinol-cytochrome c reductase cytochrome b subunit; NADP-dependent L-serine/L-allo-threonine dehydrogenase ydfG; Fructose-bisphosphate aldolase; CYtochrome P450 family; Glutamate synthase

Genes in the diagram
petB, ydfG, fbaB, HMPREF9400_1642, cinA, HMPREF9400_1420, HMPREF9400_0369, HMPREF9400_0157, HMPREF9400_1377, tyrA, gltD

Compounds and other labels in the diagram
(2Z)-2-hydroxypenta-2,4-dienoate; 2-Hydroxy-2,4-pentadienoate; 2-Hydroxy-3-(4-hydroxyphenyl)propenoic acid; 2-Hydroxy-6-ketononadienedicarboxylate; 2-Hydroxy-6-ketononatrienedioate; 2-oxopent-4-enoate; 3-(2,3-dihydroxyphenyl)propanoate; 3-(3-Hydroxyphenyl)propanoic acid; 4-hydroxy-2-oxopentanoate; Acetaldehyde; Acetyl-CoA; cis-3-(3-Carboxyethenyl)-3,5-cyclohexadiene-1,2-diol; Coenzyme A; Fumaric acid; Hydrogen Ion; m-Coumaric acid; NAD; NADH; NAD  H+; Oxygen; Prephenate; Protein; Pyruvic acid; Succinic acid; trans-Cinnamic acid; Water

Description
The pathway starts with trans-cinnamate interacting with a hydrogen ion, an oxygen molecule, and a NADH through a cinnamate dioxygenase resulting in a NAD and a cis-3-(3-Carboxyethenyl)-3,5-cyclohexadiene-1,2-diol which then interact together through a 2,3-dihydroxy-2,3-dihydrophenylpropionate dehydrogenase resulting in the release of a hydrogen ion, an NADH molecule and a 2,3 dihydroxy-trans-cinnamate. The second way by which the 2,3 dihydroxy-trans-cinnamate is acquired is through a 3-hydroxy-trans-cinnamate interacting with a hydrogen ion, a NADH and an oxygen molecule through a 3-(3-hydroxyphenyl)propionate 2-hydroxylase resulting in the release of a NAD molecule, a water molecule and a 2,3-dihydroxy-trans-cinnamate. The compound 2,3 dihydroxy-trans-cinnamate then interacts with an oxygen molecule through a 2,3-dihydroxyphenylpropionate 1,2-dioxygenase resulting in a hydrogen ion and a 2-hydroxy-6-oxonona-2,4,7-triene-1,9-dioate. The latter compound then interacts with a water molecule through a 2-hydroxy-6-oxononatrienedioate hydrolase resulting in a release of a hydrogen ion, a fumarate molecule and (2Z)-2-hydroxypenta-2,4-dienoate. The latter compound reacts spontaneously to isomerize into a 2-oxopent-4-enoate. This compound is then hydrated through a 2-oxopent-4-enoate hydratase resulting in a 4-hydroxy-2-oxopentanoate. This compound then interacts with a 4-hydroxy-2-ketovalerate aldolase resulting in the release of a pyruvate, and an acetaldehyde. The acetaldehyde then interacts with a coenzyme A and a NAD molecule through a acetaldehyde dehydrogenase resulting in a hydrogen ion, a NADH and an acetyl-coa which can be incorporated into the TCA cycle